Lipopolysaccharide biosynthesis in Candidatus Methylopumilus turicensis
Subsystem of KBase model GCF_000953015.1, a genome-scale metabolic model of Candidatus Methylopumilus turicensis. It holds 18 reactions and 11 genes.
The model file names no subsystems; reactions are grouped by the subsystem or pathway that their identifiers have in BiGG, VMH, KEGG or MetaCyc, so a group may be only a fragment of its pathway.

- H2O + Phosphoenolpyruvate + D-Arabinose5-phosphate => Phosphate + 3-Deoxy-D-manno-octulosonate8-phosphate in the cytosol. phosphoenolpyruvate:D-arabinose-5-phosphate C-(1-carboxyvinyl)transferase (phosphate-hydrolysing, 2-carboxy-2-oxoethyl-forming) (EC 2.5.1.55, 4.1.2.16), encoded by BN1209_RS02775. KEGG R03254.
- H2O + 3-Deoxy-D-manno-octulosonate8-phosphate => Phosphate + KDO in the cytosol. 3-Deoxy-D-manno-octulosonate-8-phosphate 8-phosphohydrolase (EC 3.1.3.45), encoded by BN1209_RS00640. KEGG R03350.
- CTP + KDO => PPi + H+ + CMP-KDO in the cytosol. CTP:3-deoxy-D-manno-octulosonate cytidylyltransferase (EC 2.7.7.38), encoded by BN1209_RS02435. KEGG R03351.
- CMP-KDO + KDO-lipid IV(A) => CMP + H+ + kdo2-lipid iva in the cytosol. CMP-3-deoxy-D-manno-oct-2-ulosonate:(KDO)-lipid IVA 3-deoxy-D-manno-oct-2-ulosonate transferase (EC 2.4.99.13), no gene assigned. KEGG R06285.
- kdo2-lipid iva + Dodecanoyl-ACP => Lauroyl-KDO2-lipid IV(A) + ACP in the cytosol. Endotoxin Synthesis (lauroyl transferase) (EC 2.3.1.-, 2.3.1.241), encoded by BN1209_RS06545. KEGG R05146.
- Lauroyl-KDO2-lipid IV(A) + Myristoyl-ACP => kdo2-lipid a + ACP in the cytosol. Endotoxin Synthesis (myristoyl transferase) (EC 2.3.1.-), no gene assigned. KEGG R05075.
- CMP-KDO + Lipid IV(A) => CMP + H+ + KDO-lipid IV(A) in the cytosol. CMP-3-deoxy-D-manno-oct-2-ulosonate:lipid IVA 3-deoxy-D-manno-oct-2-ulosonate transferase (EC 2.4.99.12), no gene assigned. KEGG R04658.
- UDP-N-acetylglucosamine + H+ + HMA => UDP-3-O-(beta-hydroxymyristoyl)-N-acetylglucosamine + ACP in the cytosol. (R)-3-Hydroxytetradecanoly-[acyl-carrier-protein]:UDP-N-acetyl-glucosamine 3-O-(3-hydroxytetradecanoyl)transferase (EC 2.3.1.129), encoded by BN1209_RS04285. KEGG R04567.
- H2O + UDP-3-O-(beta-hydroxymyristoyl)-N-acetylglucosamine <=> Acetate + UDP-3-O-(beta-hydroxymyristoyl)-D-glucosamine in the cytosol. UDP-3-O-[(3R)-3-hydroxymyristoyl]-N-acetylglucosamine amidohydrolase (EC 3.5.1.108), encoded by BN1209_RS07560. KEGG R04587.
- UDP-3-O-(beta-hydroxymyristoyl)-D-glucosamine + HMA => UDP-2,3-bis(3-hydroxytetradecanoyl)glucosamine + ACP in the cytosol. (3R)-3-hydroxymyristoyl-[acyl-carrier protein]:UDP-3-O-[(3R)-3-hydroxymyristoyl]-alpha-D-glucosamine N-acetyltransferase (EC 2.3.1.191), encoded by BN1209_RS04275. KEGG R04550.
- UDP-2,3-bis(3-hydroxytetradecanoyl)glucosamine + Lipid X <=> UDP + Lipid A disaccharide in the cytosol. UDP-2,3-bis(3-hydroxytetradecanoyl)glucosamine:2,3-bis-(3-hydroxytetradecanoyl)-alpha-D-glucosaminyl-1-phosphate 2,3-bis(3-hydroxytetradecanoyl)-glucosaminyltransferase (EC 2.4.1.182), encoded by BN1209_RS06485. KEGG R04606.
- ATP + Lipid A disaccharide <=> ADP + H+ + Lipid IV(A) in the cytosol. ATP:2,3,2',3'-tetrakis(3-hydroxytetradecanoyl)-D-glucosaminyl-beta-D-1,6-glucosaminyl-alpha-phosphate 4-O'-phosphotransferase (EC 2.7.1.130), encoded by BN1209_RS02425. KEGG R04657.
- H2O + UDP-2,3-bis(3-hydroxytetradecanoyl)glucosamine => 2 H+ + UMP + Lipid X in the cytosol. UDP-2,3-bis[(3R)-3-hydroxymyristoyl]-alpha-D-glucosamine 2,3-bis[(3R)-3-hydroxymyristoyl]-beta-D-glucosaminyl 1-phosphate phosphohydrolase (EC 3.6.1.54), encoded by BN1209_RS01830. KEGG R04549.
- Sedoheptulose7-phosphate => D-Glycero-D-manno-heptose7-phosphate in the cytosol. D-glycero-beta-D-manno-heptose-7-phosphate aldose-ketose-isomerase (EC 5.3.1.28), no gene assigned. KEGG R09768.
- ATP + D-Glycero-D-manno-heptose7-phosphate => ADP + H+ + D-Glycero-D-manno-heptose1-7-bisphosphate in the cytosol. ATP:D-glycero-beta-D-manno-heptose 7-phosphate 1-phosphotransferase (EC 2.7.1.167), no gene assigned. KEGG R05646.
- H2O + D-Glycero-D-manno-heptose1-7-bisphosphate => Phosphate + D-Glycero-D-manno-heptose1-phosphate in the cytosol. D-glycero-beta-D-manno-heptose 1,7-bisphosphate 7-phosphohydrolase (EC 3.1.3.82), no gene assigned. KEGG R05647.
- ATP + D-Glycero-D-manno-heptose1-phosphate => PPi + ADP-D-glycero-D-manno-heptose in the cytosol. ATP:D-glycero-beta-D-manno-heptose 1-phosphate adenylyltransferase (EC 2.7.7.70), no gene assigned. KEGG R05644.
- ADP-D-glycero-D-manno-heptose <=> ADP-L-glycero-D-manno-heptose in the cytosol. ADP-D-glycero-D-manno-heptose 6-epimerase (EC 5.1.3.20), encoded by BN1209_RS06460. KEGG R05176.